MapMan bin: Cell cycle organisation > mitosis and meiosis > chromatin condensation > condensin I complex > component CAP-G
Species: Trochodendron aralioides
Database: MapMan bin assignment (PLAZA 5.0)
Identifier: 13.3.1.2.2
Parent bin: Cell cycle organisation > mitosis and meiosis > chromatin condensation > condensin I complex

Genes assigned to this bin (1):
- TAR374G0610
